Phospholipid biosynthesis in Kiritimatiella glycovorans L21-Fru-AB

Genome GCF_001017655.1 (Other_Bacteria); 3 of 8 orthologous groups present.

- PlsC, 1-acyl-sn-glycerol-3-phosphate acyltransferase (COG0204; EC 2.3.1.51): L21SP4_RS05005 (WP_082116542.1, 439 aa)
  a 1-acyl-sn-glycero-3-phosphate + an acyl-CoA = a 1,2-diacyl-sn-glycero-3-phosphate + CoA
- Cls, Phosphatidylserine/phosphatidylglycerophosphate/cardiolipin synthase (COG1502; EC 2.7.8.8): L21SP4_RS06070 (WP_052881819.1, 504 aa)
  a CDP-1,2-diacyl-sn-glycerol + L-serine = a 1,2-diacyl-sn-glycero-3-phospho-L-serine + CMP + H(+)
- PgsA, Phosphatidylglycerophosphate synthase (COG0558; EC 2.7.8.5): L21SP4_RS10170 (WP_052882550.1, 189 aa), L21SP4_RS13150 (WP_052882590.1, 189 aa)
  a CDP-1,2-diacyl-sn-glycerol + sn-glycerol 3-phosphate = a 1,2-diacyl-sn-glycero-3-phospho-(1'-sn-glycero-3'-phosphate) + CMP + H(+)
Not found in this genome: PlsB (COG2937), CdsA (COG0575), Psd (COG0688), PgpA (COG1267), PgpB (COG0671)
